Organism: Solanum tuberosum
Source: MapMan bin assignment (PLAZA 5.0)

Genes assigned to this bin (1):
- LOC102599555 (jasmonate O-methyltransferase)

MapMan bin: Phytohormone action > jasmonic acid > conjugation and degradation > SAM-dependent carboxyl methyltransferase
Identifier: 11.7.3.1
Parent bin: Phytohormone action > jasmonic acid > conjugation and degradation
